A KEGG organism pathway
Organism: Enterobacter pasteurii (Prokaryotes > Bacteria > Enterobacteria > Enterobacter)
Derived from the reference map by orthology, which does not show that the pathway is active here.

Reaction sequence 1
Step 1: Acetyl-CoA <=> Acetyl phosphate. Acetyl-CoA + Orthophosphate <=> CoA + Acetyl phosphate (R00230, EC 2.3.1.8). Catalysed by phosphate acetyltransferase: pta (HWQ17_20345).
Step 2: Acetyl phosphate <=> Acetate. ATP + Acetate <=> ADP + Acetyl phosphate (R00315, EC 2.7.2.1). Catalysed by acetate kinase: ackA (HWQ17_20350).

Reaction sequence 2 (genes listed for only part of it)
Step 1: Acetyl-CoA => Pyruvate. 2 Reduced ferredoxin + Acetyl-CoA + CO2 + 2 H+ <=> 2 Oxidized ferredoxin + Pyruvate + CoA (R01196, EC 1.2.7.1). Catalysed by pyruvate-ferredoxin/flavodoxin oxidoreductase: nifJ (HWQ17_01190). Alternatively: Pyruvate + CoA + Oxidized flavodoxin <=> Acetyl-CoA + CO2 + Reduced flavodoxin (R10866, EC 1.2.8.1). Catalysed by pyruvate-ferredoxin/flavodoxin oxidoreductase: nifJ.
Step 2: Pyruvate => Phosphoenolpyruvate. ATP + Pyruvate + H2O <=> AMP + Phosphoenolpyruvate + Orthophosphate (R00199, EC 2.7.9.2). Catalysed by pyruvate, water dikinase: ppsA (HWQ17_03480).
Step 3: Phosphoenolpyruvate => Oxaloacetate. Orthophosphate + Oxaloacetate <=> H2O + Phosphoenolpyruvate + CO2 (R00345, EC 4.1.1.31). Catalysed by phosphoenolpyruvate carboxylase: ppc (HWQ17_14025).
Step 4: Oxaloacetate => (S)-Malate. (S)-Malate + NAD+ <=> Oxaloacetate + NADH + H+ (R00342, EC 1.1.1.37). Catalysed by malate dehydrogenase: mdh (HWQ17_15830).
Step 5: (S)-Malate <=> Fumarate. (S)-Malate <=> Fumarate + H2O (R01082, EC 4.2.1.2). Catalysed by fumarate hydratase D: fumD (HWQ17_03305); fumarate hydratase, class I: HWQ17_02985, HWQ17_21600; fumarate hydratase, class II: fumC (HWQ17_02980).
Step 6: Fumarate <=> Succinate. Quinone + Succinate <=> Hydroquinone + Fumarate (R02164, EC 1.3.5.1). Catalysed by succinate dehydrogenase flavoprotein subunit: sdhA (HWQ17_06250); succinate dehydrogenase iron-sulfur subunit: sdhB (HWQ17_06245); succinate dehydrogenase cytochrome b subunit: sdhC (HWQ17_06260); succinate dehydrogenase membrane anchor subunit: sdhD (HWQ17_06255); succinate dehydrogenase flavoprotein subunit: frdA (HWQ17_10515); succinate dehydrogenase iron-sulfur subunit: frdB (HWQ17_10520); succinate dehydrogenase subunit C: frdC (HWQ17_10525); succinate dehydrogenase subunit D: frdD (HWQ17_10530). Alternatively: Succinate + NAD+ <=> Fumarate + NADH + H+ (R00402, EC 1.3.1.6). Catalysed by fumarate reductase (NADH): HWQ17_21610.
Step 7: Succinate => Succinyl-CoA. ATP + Succinate + CoA <=> ADP + Orthophosphate + Succinyl-CoA (R00405, EC 6.2.1.5). Catalysed by succinyl-CoA synthetase alpha subunit: sucD (HWQ17_06225); succinyl-CoA synthetase beta subunit: sucC (HWQ17_06230).
Step 8: Succinyl-CoA => 2-Oxoglutarate. Reaction R01197. No gene is listed for this step.
Step 9: 2-Oxoglutarate => Isocitrate. Isocitrate + NADP+ <=> 2-Oxoglutarate + CO2 + NADPH + H+ (R00267, EC 1.1.1.42). Catalysed by isocitrate dehydrogenase: icd (HWQ17_03990).
Step 10: Isocitrate => cis-Aconitate. Isocitrate <=> cis-Aconitate + H2O (R01900, EC 4.2.1.3). Catalysed by aconitate hydratase 2 / 2-methylisocitrate dehydratase: acnB (HWQ17_08755); aconitate hydratase A / 2-methylisocitrate dehydratase: acnA (HWQ17_00685).
Step 11: cis-Aconitate => Citrate. Citrate <=> cis-Aconitate + H2O (R01325, EC 4.2.1.3). Catalysed by aconitate hydratase 2 / 2-methylisocitrate dehydratase: acnB; aconitate hydratase A / 2-methylisocitrate dehydratase: acnA.
Step 12: Citrate => (3S)-Citryl-CoA. Reaction R01322. No gene is listed for this step.
Step 13: (3S)-Citryl-CoA => Oxaloacetate + Acetyl-CoA. Reaction R00354. No gene is listed for this step.

Further reactions
Acetyl-CoA => Malonyl-CoA. ATP + Acetyl-CoA + HCO3- <=> ADP + Orthophosphate + Malonyl-CoA (R00742, EC 6.4.1.2). Catalysed by acetyl-CoA carboxylase, biotin carboxylase subunit: accC (HWQ17_15720); acetyl-CoA carboxylase carboxyl transferase subunit alpha: accA (HWQ17_08435); acetyl-CoA carboxylase carboxyl transferase subunit beta: accD (HWQ17_20225); acetyl-CoA carboxylase biotin carboxyl carrier protein: accB (HWQ17_15725).
Acetoacetyl-CoA => Acetyl-CoA. 2 Acetyl-CoA <=> CoA + Acetoacetyl-CoA (R00238, EC 2.3.1.9). Catalysed by acetyl-CoA C-acetyltransferase: HWQ17_17790.
CO2 => Formate. CO2 + Hydrogen <=> Formate (R12754, EC 1.17.98.5). Catalysed by formate dehydrogenase (hydrogenase) / hydrogen-dependent carbon dioxide reductase: fdhF (HWQ17_11360).
10-Formyltetrahydrofolate => 5,10-Methenyltetrahydrofolate. 5,10-Methenyltetrahydrofolate + H2O <=> 10-Formyltetrahydrofolate + H+ (R01655, EC 3.5.4.9). Catalysed by methylenetetrahydrofolate dehydrogenase (NADP+) / methenyltetrahydrofolate cyclohydrolase: folD (HWQ17_07215).
5,10-Methenyltetrahydrofolate => 5,10-Methylenetetrahydrofolate. 5,10-Methylenetetrahydrofolate + NADP+ <=> 5,10-Methenyltetrahydrofolate + NADPH (R01220, EC 1.5.1.5). Catalysed by methylenetetrahydrofolate dehydrogenase (NADP+) / methenyltetrahydrofolate cyclohydrolase: folD.
5,10-Methylenetetrahydrofolate => 5-Methyltetrahydrofolate. 5-Methyltetrahydrofolate + NAD+ <=> 5,10-Methylenetetrahydrofolate + NADH + H+ (R07168, EC 1.5.1.54). Catalysed by methylenetetrahydrofolate reductase (NADH): metF (HWQ17_13970).
Acetate => Acetyl-CoA. ATP + Acetate + CoA <=> AMP + Diphosphate + Acetyl-CoA (R00235, EC 6.2.1.1). Catalysed by acetyl-CoA synthetase: acs (HWQ17_11380).

Name of this pathway: Carbon fixation pathways in prokaryotes - Enterobacter pasteurii
KEGG pathway ept00720
Class: Metabolism > Energy metabolism

Modules complete in this genome
Phosphate acetyltransferase-acetate kinase pathway, acetyl-CoA => acetate (M00579)
